EMBL GEMs Anaerobium acetethylicum GluBS11: Glyoxylate Metabolism
Organism: Anaerobium acetethylicum GluBS11
4 reactions and 3 genes.
The model file names no subsystems; reactions are grouped by the subsystem or pathway that their identifiers have in BiGG, VMH, KEGG or MetaCyc, so a group may be only a fragment of its pathway.

- 2 Glyoxylate + H+ → 2-Hydroxy-3-oxopropanoate + CO2 in the cytosol. Glyoxalate carboligase (EC 4.1.1.47), no gene assigned.
- ATP + (R)-Glycerate → 3-Phospho-D-glycerate + ADP + H+ in the cytosol. Glycerate kinase (EC 2.7.1.31), encoded by WP_091229994.1 or WP_091236815.1.
- Glyoxylate + H+ + NADH → Glycolate + NAD+ in the cytosol. Glycolate dehydrogenase (NAD) (EC 1.1.1.79), encoded by WP_091234558.1.
- Glyoxylate + H+ + NADPH → Glycolate + NADP+ in the cytosol. Glycolate dehydrogenase (NADP) (EC 1.1.1.79), encoded by WP_091234558.1.

Genes: WP_091229994.1, WP_091236815.1, WP_091234558.1